Organism: Sequoiadendron giganteum
Source: MapMan bin assignment (PLAZA 5.0)

Genes assigned to this bin (5):
SEGI_20874 SEGI_24078 SEGI_39345 SEGI_40453 SEGI_15140

MapMan bin: Lipid metabolism > lipid degradation > fatty acid degradation > auxiliary degradation activities > dodecenoyl-CoA isomerase
Identifier: 5.7.3.5.1
Parent bin: Lipid metabolism > lipid degradation > fatty acid degradation > auxiliary degradation activities
